Organism: Mesorhizobium australicum. Proteins placed by automatic annotation (unreviewed entries).

Sub-pathway: L-cysteine from L-serine
Step 1 of 2: serine O-acetyltransferase (EC 2.3.1.30). Genes: SAMN02982922_3900 (A0A1X7PFS0)
  L-serine + acetyl-CoA = O-acetyl-L-serine + CoA [RHEA:24560]

Pathway: L-cysteine biosynthesis (amino-acid biosynthesis) in Mesorhizobium australicum.
